# Streptomycin biosynthesis - Kineococcus radiotolerans
KEGG pathway kra00521
Organism: Kineococcus radiotolerans (Prokaryotes > Bacteria > Actinomycetota > Kineococcus)
Genes are placed on KEGG's reference pathway by orthology. The organism may not use every step.
Class: Metabolism > Biosynthesis of other secondary metabolites

Streptomycin is an aminocyclitol-aminoglycoside antibiotic produced by Streptomyces griseus. Streptomycin consists of aminocyclitol (streptidine), 6-deoxyhexose (streptose), and N-methyl-L-glucosamine moieties, which are formed by independent biosynthetic pathways. All of the moieties are derived from D-glucose. The streptidine moiety is synthesized via myo-inositol, which is then oxidized at C-1 and transaminated to give scyllo-inosamine. After phosphorylation, the compound is transamidinated by arginine. The same procedure is repeated at the C-3 position. The streptose moiety is made from D-glucose via a dTDP-glucose pathway. The exact biosynthetic route for the N-methyl-L-glucosamine moiety is unknown, though the biosynthetic gene cluster have been proposed.

Reactions
dTDP-4-oxo-6-deoxy-D-glucose <=> dTDP-4-dehydro-beta-L-rhamnose (R06514, EC 5.1.3.13). Catalysed by dTDP-4-dehydrorhamnose 3,5-epimerase: Krad_0571.
D-Glucose 1-phosphate <=> D-Glucose 6-phosphate (R08639, EC 5.4.2.2). Catalysed by phosphoglucomutase: Krad_0143.
D-Glucose 6-phosphate <=> 1D-myo-Inositol 3-phosphate (R07324, EC 5.5.1.4). Catalysed by myo-inositol-1-phosphate synthase: Krad_3509.
1D-myo-Inositol 3-phosphate => myo-Inositol. 1D-myo-Inositol 3-phosphate + H2O <=> myo-Inositol + Orthophosphate (R01187, EC 3.1.3.25). Catalysed by myo-inositol-1(or 4)-monophosphatase: Krad_1553, Krad_2135.
myo-Inositol => 2,4,6/3,5-Pentahydroxycyclohexanone. myo-Inositol + NAD+ <=> 2,4,6/3,5-Pentahydroxycyclohexanone + NADH + H+ (R01183, EC 1.1.1.18). Catalysed by myo-inositol 2-dehydrogenase / D-chiro-inositol 1-dehydrogenase: Krad_0031, Krad_0276, Krad_4051, Krad_4156.
D-Glucose => D-Glucose 6-phosphate. ATP + D-Glucose <=> ADP + D-Glucose 6-phosphate (R00299, EC 2.7.1.2). Catalysed by glucokinase: Krad_0112, Krad_1071, Krad_2160, Krad_3238, Krad_3239, Krad_3734.
